# Glycine, serine and threonine metabolism - Neomoorella humiferrea
KEGG pathway mhui00260
Organism: Neomoorella humiferrea (Prokaryotes > Bacteria > Clostridia > Neomoorella)
Genes are placed on KEGG's reference pathway by orthology. The organism may not use every step.
Only part of this genome's gene assignments is listed here.
Class: Metabolism > Amino acid metabolism

## Threonine biosynthesis, aspartate => homoserine => threonine (module M00018, complete in this genome)
1. L-Aspartate => 4-Phospho-L-aspartate. ATP + L-Aspartate <=> ADP + 4-Phospho-L-aspartate (R00480, EC 2.7.2.4). Catalysed by aspartate kinase: ask (MHLNE_10940).
2. 4-Phospho-L-aspartate => L-Aspartate 4-semialdehyde. L-Aspartate 4-semialdehyde + Orthophosphate + NADP+ <=> 4-Phospho-L-aspartate + NADPH + H+ (R02291, EC 1.2.1.11). Catalysed by aspartate-semialdehyde dehydrogenase: asd (MHLNE_10930).
3. L-Aspartate 4-semialdehyde <=> L-Homoserine. L-Homoserine + NAD+ <=> L-Aspartate 4-semialdehyde + NADH + H+ (R01773, EC 1.1.1.3). Catalysed by homoserine dehydrogenase: hom (MHLNE_13910). Alternatively: L-Homoserine + NADP+ <=> L-Aspartate 4-semialdehyde + NADPH + H+ (R01775, EC 1.1.1.3). Catalysed by homoserine dehydrogenase: hom.
4. L-Homoserine => O-Phospho-L-homoserine. ATP + L-Homoserine <=> ADP + O-Phospho-L-homoserine (R01771, EC 2.7.1.39). Catalysed by homoserine kinase: thrB (MHLNE_13890).
5. O-Phospho-L-homoserine => L-Threonine. O-Phospho-L-homoserine + H2O <=> L-Threonine + Orthophosphate (R01466, EC 4.2.3.1). Catalysed by threonine synthase: thrC_1 (MHLNE_13900), thrC_3 (MHLNE_20500).

## Glycine cleavage system (module M00621, partly present)
1. Glycine + Lipoylprotein <=> [Protein]-S8-aminomethyldihydrolipoyllysine + CO2 (R03425, EC 1.4.4.2). Catalysed by glycine cleavage system P protein (glycine dehydrogenase) subunit 1: gcvPA (MHLNE_19990).
2. [Protein]-S8-aminomethyldihydrolipoyllysine + Tetrahydrofolate <=> Dihydrolipoylprotein + 5,10-Methylenetetrahydrofolate + Ammonia (R04125, EC 2.1.2.10). Catalysed by glycine cleavage system T protein (aminomethyltransferase): gcvT (MHLNE_20010).
3. Dihydrolipoylprotein => Lipoylprotein. Dihydrolipoylprotein + NAD+ <=> Lipoylprotein + NADH + H+ (R03815, EC 1.8.1.4). Catalysed by dihydrolipoyl dehydrogenase: lpd (MHLNE_17830).
4. From the substrate of step 2: Glycine + Tetrahydrofolate => Ammonia + 5,10-Methylenetetrahydrofolate. Glycine + Tetrahydrofolate + NAD+ <=> 5,10-Methylenetetrahydrofolate + Ammonia + CO2 + NADH + H+ (R01221, EC 1.4.1.27). Catalysed by glycine cleavage system P protein (glycine dehydrogenase) subunit 1: gcvPA; dihydrolipoyl dehydrogenase: lpd; glycine cleavage system T protein (aminomethyltransferase): gcvT; glycine cleavage system H protein: gcvH_1 (MHLNE_20000).

## Further reactions
* Glycine <=> L-Serine. 5,10-Methylenetetrahydrofolate + Glycine + H2O <=> Tetrahydrofolate + L-Serine (R00945, EC 2.1.2.1). Catalysed by glycine hydroxymethyltransferase: glyA (MHLNE_24700).
* L-Serine => Pyruvate. L-Serine <=> Pyruvate + Ammonia (R00220, EC 4.3.1.17). Catalysed by L-serine dehydratase: sdhB (MHLNE_20030).
* Ectoine => N(alpha)-Acetyl-L-2,4-diaminobutyrate. Ectoine + H2O <=> N(alpha)-Acetyl-L-2,4-diaminobutyrate (R09800, EC 3.5.4.44). Catalysed by ectoine hydrolase: doeA_1 (MHLNE_20150).
* 3-Phospho-D-glycerate <=> 3-Phosphonooxypyruvate. 3-Phospho-D-glycerate + NAD+ <=> 3-Phosphonooxypyruvate + NADH + H+ (R01513, EC 1.1.1.95). Catalysed by D-3-phosphoglycerate dehydrogenase / 2-oxoglutarate reductase: serA (MHLNE_00150).
* 5-Hydroxyectoine <=> (2S,3S)-2-Acetamido-3-hydroxy-4-aminobutyrate. 5-Hydroxyectoine + H2O <=> (2S,3S)-2-Acetamido-3-hydroxy-4-aminobutyrate (R13638, EC 3.5.4.44). Catalysed by ectoine hydrolase: doeA_1.
* D-Glycerate => 2-Phospho-D-glycerate. D-Glycerate + ATP <=> 2-Phospho-D-glycerate + ADP (R08572, EC 2.7.1.165). Catalysed by glycerate 2-kinase: garK (MHLNE_03660).
* 2-Phospho-D-glycerate <=> 3-Phospho-D-glycerate (R01518, EC 5.4.2.12). Catalysed by 2,3-bisphosphoglycerate-independent phosphoglycerate mutase: gpmI (MHLNE_02730).

## Modules complete in this genome
* Threonine biosynthesis, aspartate => homoserine => threonine (M00018)
